Biosynthesis of enediyne antibiotics - Streptomyces sp. NL15-2K
KEGG pathway kbu01059
Organism: Streptomyces sp. NL15-2K (Prokaryotes > Bacteria > Actinomycetota > Streptomyces)
Genes are placed on KEGG's reference pathway by orthology. The organism may not use every step.
Class: Metabolism > Metabolism of terpenoids and polyketides

Enediyne natural products are potent antitumor antibiotics produced by a variety of Actinomycetes. Enediyne has a unique structure consisting of three building blocks: aromatic, sugar and enediyne core. The enediyne core contains two acetylenic groups conjugated to a double bond in a 9- or 10-membered ring, and it is synthesized by an iterative type I polyketide synthase and other tailoring proteins. The 10-membered enediyne such as calicheamicin also contains an allylic trisulfide group, which acts as a trigger for diradical formation. This diagram shows the biosynthesis of C-1027, maduropeptin, neocarzinostatin, kedarcidin and calicheamicin. Some aromatic moieties are synthesized via iterative type I polyketide synthases, and others are derived from chorismate and aromatic amino acids such as tyrosine and azatyrosine. Finally, the aromatic and sugar building blocks are attached to the enediyne core by acyltransferases, condensation enzymes and glucosyltransferases.

Reactions
2-Hydroxy-5-methyl-1-naphthoate => 2,7-Dihydroxy-5-methyl-1-naphthoate. 2-Hydroxy-5-methyl-1-naphthoate + 2 Reduced ferredoxin + 2 H+ + Oxygen <=> 2,7-Dihydroxy-5-methyl-1-naphthoate + 2 Oxidized ferredoxin + H2O (R10796, EC 1.14.15.31). Catalysed by 2-hydroxy-5-methyl-1-naphthoate 7-hydroxylase: Q4V64_52425.
(S)-beta-Tyrosyl-[pcp] => (S)-3-Chloro-beta-tyrosyl-[pcp]. (S)-beta-Tyrosyl-[pcp] + FADH2 + Cl- + Oxygen + H+ <=> (S)-3-Chloro-beta-tyrosyl-[pcp] + FAD + 2 H2O (R11368, EC 1.14.19.-). Catalysed by FAD-dependent halogenase: Q4V64_49195.
(R)-2-Aza-beta-tyrosyl-[pcp] => (R)-2-Aza-3-chloro-beta-tyrosyl-[pcp]. (R)-2-Aza-beta-tyrosyl-[pcp] + FADH2 + Cl- + Oxygen + H+ <=> (R)-2-Aza-3-chloro-beta-tyrosyl-[pcp] + FAD + 2 H2O (R11393, EC 1.14.19.-). Catalysed by FAD-dependent halogenase: Q4V64_49195.
NDP-2-amino-4-oxo-2,6-dideoxy-D-galactose <=> NDP-2-amino-2,6-dideoxy-D-galactose (R11433). Catalysed by NDP-hexose 4-ketoreductase: Q4V64_34665.

Other genes on the map
Q4V64_17305: alpha/beta fold hydrolase [K21159]
Q4V64_27045: alpha/beta fold hydrolase [K21159]
